One subsystem of EMBL GEMs Formosa haliotis LMG 28520, a genome-scale metabolic model of Formosa haliotis LMG 28520: 19 reactions and 18 genes.
The model file names no subsystems; reactions are grouped by the subsystem or pathway that their identifiers have in BiGG, VMH, KEGG or MetaCyc, so a group may be only a fragment of its pathway.

1. 3-deoxy-D-arabino-heptulosonate 7-phosphate synthetase, EC 2.5.1.54
   D-Erythrose 4-phosphate + H2O + Phosphoenolpyruvate => 2-Dehydro-3-deoxy-D-arabino-heptonate 7-phosphate + Phosphate  (cytosol)
   Genes: WP_066223966.1

2. 3-dehydroquinate synthase, EC 4.2.3.4
   2-Dehydro-3-deoxy-D-arabino-heptonate 7-phosphate => 3-Dehydroquinate + Phosphate  (cytosol)
   Genes: WP_066218015.1 or WP_066225269.1

3. 3-dehydroquinate dehydratase, irreversible, EC 4.2.1.10
   3-Dehydroquinate => 3-Dehydroshikimate + H2O  (cytosol)
   Genes: WP_066218507.1

4. Shikimate dehydrogenase, EC 1.1.1.282
   3-Dehydroshikimate + H+ + NADPH <=> NADP+ + Shikimate  (cytosol)
   Genes: WP_066225099.1

5. Shikimate kinase, EC 2.7.1.71
   ATP + Shikimate => ADP + H+ + Shikimate 5-phosphate  (cytosol)
   Genes: WP_066225269.1

6. 3-phosphoshikimate 1-carboxyvinyltransferase, EC 2.5.1.19
   Phosphoenolpyruvate + Shikimate 5-phosphate <=> 5-O-(1-Carboxyvinyl)-3-phosphoshikimate + Phosphate  (cytosol)
   Genes: WP_066223984.1

7. Chorismate synthase, EC 4.2.3.5
   5-O-(1-Carboxyvinyl)-3-phosphoshikimate => Chorismate + Phosphate  (cytosol)
   Genes: WP_066218420.1

8. Anthranilate synthase, EC 4.1.3.27
   Chorismate + L-Glutamine => Anthranilate + L-Glutamate + H+ + Pyruvate  (cytosol)
   Genes: WP_066224406.1 or WP_066224414.1 or (WP_066224411.1 and WP_066224414.1)

9. Anthranilate phosphoribosyltransferase, EC 2.4.2.18
   Anthranilate + 5-Phospho-alpha-D-ribose 1-diphosphate => Diphosphate + N-(5-Phospho-D-ribosyl)anthranilate  (cytosol)
   Genes: WP_066224406.1 or WP_066224414.1

10. Phosphoribosylanthranilate isomerase (irreversible), EC 5.3.1.24
   N-(5-Phospho-D-ribosyl)anthranilate => 1-(2-Carboxyphenylamino)-1-deoxy-D-ribulose 5-phosphate  (cytosol)

11. Indole-3-glycerol-phosphate synthase, EC 4.1.1.48
   1-(2-Carboxyphenylamino)-1-deoxy-D-ribulose 5-phosphate + H+ => C'-(3-Indolyl)-glycerol 3-phosphate + CO2 + H2O  (cytosol)
   Genes: WP_066224403.1

12. Tryptophan synthase (indoleglycerol phosphate), EC 4.2.1.20
   C'-(3-Indolyl)-glycerol 3-phosphate + L-Serine => Glyceraldehyde 3-phosphate + H2O + L-Tryptophan  (cytosol)
   Genes: WP_066224396.1 or (WP_066224396.1 and WP_083191724.1)

13. Tryptophan synthase (indoleglycerol phosphate), EC 4.2.1.20
   C'-(3-Indolyl)-glycerol 3-phosphate => Glyceraldehyde 3-phosphate + Indole  (cytosol)
   Genes: WP_066224396.1

14. Tryptophan synthase (indole), EC 4.2.1.20
   Indole + L-Serine => H2O + L-Tryptophan  (cytosol)
   Genes: WP_083191724.1

15. Phenylalanine transaminase, EC 2.6.1.9
   2-Oxoglutarate + L-Phenylalanine <=> L-Glutamate + Phenylpyruvate  (cytosol)
   Genes: WP_066221287.1 or WP_066223962.1 or WP_066225945.1

16. Tyrosine transaminase, EC 2.6.1.1, 2.6.1.5, 2.6.1.57
   2-Oxoglutarate + L-Tyrosine <=> 3-(4-Hydroxyphenyl)pyruvate + L-Glutamate  (cytosol)
   Genes: WP_066221287.1 or WP_066223962.1 or WP_066225945.1

17. Chorismate mutase, EC 5.4.99.5
   Chorismate => Prephenate  (cytosol)
   Genes: WP_066223966.1 or WP_066226111.1

18. Prephenate dehydrogenase, EC 1.3.1.12
   NAD+ + Prephenate => 3-(4-Hydroxyphenyl)pyruvate + CO2 + NADH  (cytosol)
   Genes: WP_066223964.1

19. Prephenate dehydratase, EC 4.2.1.91
   H+ + Prephenate => CO2 + H2O + Phenylpyruvate  (cytosol)
   Genes: WP_066226111.1

Subsystem: Tyrosine, Tryptophan, and Phenylalanine Metabolism